One subsystem of EMBL GEMs Brevibacillus choshinensis DSM 8552, a genome-scale metabolic model of Brevibacillus choshinensis DSM 8552: 4 reactions and 5 genes.
The model file names no subsystems; reactions are grouped by the subsystem or pathway that their identifiers have in BiGG, VMH, KEGG or MetaCyc, so a group may be only a fragment of its pathway.

1. Allantoin transport in via proton symport
   Allantoin [extracellular space] + H+ [extracellular space] <=> Allantoin [cytosol] + H+ [cytosol]
   Genes: WP_055744846.1 or WP_083496859.1

2. Deoxyadenosine kinase, EC 2.7.1.76
   ATP + Deoxyadenosine => ADP + DAMP + H+  (cytosol)
   Genes: WP_055743327.1

3. Deoxyguanosine kinase, EC 2.7.1.113, 2.7.1.145, 2.7.1.74
   ATP + Deoxyguanosine => ADP + DGMP + H+  (cytosol)
   Genes: WP_055744444.1

4. Nucleoside diphosphate kinase  ATPIDP, EC 2.7.4.6
   ATP + IDP => ADP + ITP  (cytosol)
   Genes: WP_055743593.1

Genes: WP_055744846.1, WP_083496859.1, WP_055743327.1, WP_055744444.1, WP_055743593.1

Subsystem: Purine metabolism